451644.16 (emmamglass/ProbioticsAndWomensHealth), a genome-scale metabolic model of Mycolicibacterium senegalense: subsystems with one or two reactions
The model file names no subsystems; reactions are grouped by the subsystem or pathway that their identifiers have in BiGG, VMH, KEGG or MetaCyc, so a group may be only a fragment of its pathway.
Identifiers like nid:NPIRD3C_0773 are KEGG genes, often of other species, which seem to stand in for this genome's matching genes.

N-Glycan biosynthesis
- GDP-mannose + Dolichyl phosphate + H+ <-> Dolichyl phosphate D-mannose + GDP in the cytosol. GDPmannose:dolichyl-phosphate O-beta-D-mannosyltransferase (EC 2.4.1.83), encoded by nid:NPIRD3C_0773 or myv:G155_17495 or pyw:PYWP30_00685 or mba:Mbar_A1132 or phm:PSMK_18210.
- UDP-glucose + H+ + Dolichyl phosphate <-> Dolichyl beta-D-glucosyl phosphate + UDP in the cytosol. Dolichyl-phosphate beta-glucosyltransferase (EC 2.4.1.117), encoded by pbf:CFX0092_A0658.

L-lysine degradation VI
- 2-Oxoglutarate + L-Lysine <-> L-Glutamate + 2-Aminoadipate 6-semialdehyde in the cytosol. L-Lysine:2-oxoglutarate 6-aminotransferase (EC 2.6.1.36), encoded by mft:XA26_18090.

unsaturated, even numbered fatty acid beta-oxidation
- 3-Hydroxybutanoyl-CoA <-> H2O + Crotonyl-CoA in the cytosol. Atech2 (EC 4.2.1.119, 4.2.1.17, 4.2.1.55), encoded by myv:G155_14235 or myv:G155_24180 or myv:G155_20175 or mft:XA26_20470 or myv:G155_12375 or myv:G155_28395 or myv:G155_07005 or myv:G155_26220 or myv:G155_20775 or myv:G155_11180 or myv:G155_08930 or myv:G155_04835 or dih:G7047_23800 or myv:G155_24340 or mft:XA26_42660 or dex:HWD60_13890 or myv:G155_22525 or mft:XA26_47150 or myv:G155_04975 or mmae:MMARE11_45860 or myv:G155_22980 or amyb:BKN51_03570 or myv:G155_06205 or mft:XA26_14020 or myv:G155_10745 or sdf:ACG33_12435 or myv:G155_06780 or mcht:MCHIJ_42380 or mrh:MycrhN_6191 or myv:G155_19550 or mdx:BTO20_24205.

cyanate degradation
- H2CO3 + H+ <-> CO2 + H2O in the cytosol. Carbonic acid hydro-lyase (EC 4.2.1.1), encoded by mbd:MEBOL_006903 or mft:XA26_51040 or myv:G155_26795 or mei:Msip34_0490 or afs:AFR_33170 or mrm:A7982_13556 or alg:AQULUS_11450 or mdx:BTO20_05655 or myv:G155_21535.

Ether lipid metabolism
- Plasmenylethanolamine + H2O <-> Aminoethanol + 2-Acyl-1-(1-alkenyl)-sn-glycero-3-phosphate + H+ in the cytosol. R07385 (EC 3.1.4.4), encoded by pfg:AB870_00235 or tbd:Tbd_1474 or buq:AC233_34115.

superpathway of seleno-compound metabolism
- Selenide + O-Acetyl-L-serine <-> Selenocysteine + Acetate in the cytosol. O3-Acetyl-L-serine acetate-lyase (adding hydrogen sulfide) (EC 2.5.1.47), encoded by myv:G155_27395 or pfla:Pflav_073950 or nfa:PNF1_240.

beta-alanine biosynthesis II
- ATP + CoA + Propionate -> Propionyl-CoA + PPi + AMP + H+ in the cytosol. Propionate--Coa Ligase (EC 6.2.1.1, 6.2.1.17), encoded by tcb:TCARB_0218 or mft:XA26_12180 or lok:Loa_02491 or rch:RUM_09930 or myv:G155_27310 or myv:G155_23820 or msv:Mesil_1587.

Biosynthesis of vancomycin group antibiotics
- dTDP-3-amino-2,3,6-trideoxy-D-threo-hexopyranos-4-ulose + S-Adenosyl-L-methionine -> dTDP-3-amino-2,3,6-trideoxy-C-methyl-D-erythro-hexopyranos-4-ulose + S-Adenosyl-homocysteine + H+ in the cytosol. rxn04476, encoded by ahm:TL08_05820.

superpathway of (Kdo)2-lipid A biosynthesis
- D-Ribulose5-phosphate <-> D-Arabinose5-phosphate in the cytosol. D-Arabinose-5-Phosphate Aldose-Ketose-Isomerase (EC 5.3.1.13), encoded by rce:RC1_3797.

D-Arginine and D-ornithine metabolism
- 2,4-Diaminopentanoate + H2O + NADP <-> 2-Amino-4-oxopentanoate + NADPH + NH3 + H+ in the cytosol. D-Threo-2,4-Diaminopentanoate:Nadp+ Oxidoreductase(Deaminating) (EC 1.4.1.12), encoded by mft:XA26_32950 or myv:G155_18775 or myv:G155_02800 or mft:XA26_12380 or mft:XA26_12390 or mft:XA26_13190 or myv:G155_23045 or myv:G155_06265 or msp:Mspyr1_49580 or myv:G155_19500 or actw:F7P10_38010 or mdu:MDUV_00200 or myv:G155_01565 or mphl:MPHLCCUG_02125.
- H2O + NAD + 2,4-Diaminopentanoate <-> NADH + NH3 + H+ + 2-Amino-4-oxopentanoate in the cytosol. D-threo-2,4-diaminopentanoate:NAD+ oxidoreductase (deaminating) (EC 1.4.1.12), encoded by mft:XA26_32950 or myv:G155_18775 or myv:G155_02800 or mft:XA26_12380 or mft:XA26_12390 or mft:XA26_13190 or myv:G155_23045 or myv:G155_06265 or msp:Mspyr1_49580 or myv:G155_19500 or actw:F7P10_38010 or mdu:MDUV_00200 or myv:G155_01565 or mphl:MPHLCCUG_02125.

Puromycin biosynthesis
- N6,N6,O-Trimethylpuromycin-5'-phosphate + Acetyl-CoA -> N-Acetyl-N6,N6,O-tridemethylpuromycin-5'-phosphate + CoA + H+ in the cytosol. rxn03942 (EC 2.3.-.-), encoded by ag:AAA64928.
- N-Acetylpuromycin + H2O <-> Puromycin + Acetate in the cytosol. R05677, encoded by ag:CAA63158.

rebeccamycin biosynthesis
- L-Tryptophan + Cl- + O2 + H+ + FADH2 <-> (2S)-2-azaniumyl-3-(7-chloro-1H-indol-3-yl)propanoate + 2 H2O + FAD in the cytosol. L-tryptophan:FADH2 oxidoreductase (7-halogenating) (EC 1.14.14.7, 1.14.19.9), encoded by lum:CNR27_04160.
- 1,11-dichloro-12-(beta-D-glucopyranosyl)-12,13-dihydro-5H-indolo[2,3-a]pyrrolo[3,4-c]carbazole-5,7(6H)-dione + H2O <-> Dichloroarcyriaflavin A + beta-D-Glucose in the cytosol. 4'-demethylrebeccamycin D-glucose-lyase (EC 4.3.3.5), encoded by ag:BAC10673.

Phosphonate and phosphinate metabolism
- Demethylphosphinothricin + Acetyl-CoA <-> CoA + H+ + N-Adpt in the cytosol. acetyl-CoA:demethylphosphinothricin N-acetyltransferase (EC 2.3.1.-, 2.3.1.183), encoded by ag:CAA35093.
- N-Adpt + H2O + 3 ATP + 2 L-Alanine <-> N-Acetyldemethylphosphinothricin tripeptide + 3 PPi + 3 AMP + 6 H+ in the cytosol. N-acetyldemethylphosphinothricin:L-alanine:L-alanine ligase(AMP-forming), encoded by ag:CAJ14039 or ag:CAJ14037.

Aminoacyl-tRNA biosynthesis
- Glu-tRNA(Gln) + H2O + ATP + L-Glutamine <-> Gln-tRNA(Gln) + ADP + Phosphate + L-Glutamate + H+ in the cytosol. Glu-Trna(Gln):L-Glutamine Amido-Ligase(Adp-Forming) (EC 6.3.5.7), encoded by mdx:BTO20_19130 or myv:G155_11345 or era:ERE_19120 or mft:XA26_23380 or myv:G155_11375 or msm:MSMEG_0821.
- Asn-tRNA(Asn) + ADP + Phosphate + L-Glutamate + 2 H+ <-> Asp-tRNA(Asn) + H2O + ATP + L-Glutamine in the cytosol. Asp-tRNA(Asn):L-glutamine amido-ligase (ADP-forming) (EC 6.3.5.6), encoded by mdx:BTO20_19130 or myv:G155_11345 or era:ERE_19120 or mft:XA26_23380 or myv:G155_11375 or msm:MSMEG_0821.

Biosynthesis of siderophore group nonribosomal peptides
- Isochorismate -> SALC + Pyruvate in the cytosol. Isochorismate Pyruvate-Lyase (Salicylate-Forming) (EC 4.2.99.21), encoded by myv:G155_19270.
- 2,3-Dihydroxy-2,3-dihydrobenzoate + NAD -> NADH + H+ + 2,3-Dihydroxybenzoate in the cytosol. (2S,3S)-2,3-dihydro-2,3-dihydroxybenzoate:NAD+ oxidoreductase (EC 1.3.1.28), encoded by strr:EKD16_14375.

bile acid 7alpha-dehydroxylation
- 7alpha,12alpha-Dihydroxy-3-oxochol-4-enoate -> 12alpha-Hydroxy-3-oxochola-4,6-dienoate + H2O in the cytosol. 7alpha,12alpha-dihydroxy-3-oxochol-4-enoate hydro-lyase (EC 4.2.1.106), encoded by ag:AAC45413.

nylon-6 oligomer degradation
- N-(6-Aminohexanoyl)-6-aminohexanoate + H2O <-> 2 Epsilcapramine in the cytosol. N-(6-Aminohexanoyl)-6-aminohexanoate amidohydrolase (EC 3.5.1.46), encoded by ag:BAA05087.

molybdenum cofactor biosynthesis
- Molybdopterin + ATP <-> 5'-O-{[({[(5aR,8R,9aR)-2-amino-4-oxo-6-sulfanyl-7-sulfido-3,5,5a,8,9a,10-hexahydro-4H-pyrano[3,2-g]pteridin-8-yl]methoxy}phosphinato)oxy]phosphinato}adenosine + PPi in the cytosol. ATP:molybdopterin adenylyltransferase (EC 2.7.7.75), encoded by cfm:BJL90_13390 or rpne:NCTC8284_03738.
- Molybdate + H+ + 5'-O-{[({[(5aR,8R,9aR)-2-amino-4-oxo-6-sulfanyl-7-sulfido-3,5,5a,8,9a,10-hexahydro-4H-pyrano[3,2-g]pteridin-8-yl]methoxy}phosphinato)oxy]phosphinato}adenosine <-> Mo-molybdopterin + H2O + AMP in the cytosol. Adenylyl-Molybdopterin:Molybdate Molybdate Transferase (Amp-Forming) (EC 2.10.1.1), encoded by iva:Isova_2221 or nbr:O3I_034690 or aai:AARI_04680 or mft:XA26_49020 or mft:XA26_52940 or lxl:KDY119_02433.

S-methyl-5'-thioadenosine degradation III
- H2O + H+ + 5-Methylthioadenosine <-> 5'-Deoxy-5'-methylthioinosine + NH3 in the cytosol. S-Methyl-5'-Thioadenosine Amidohydrolase (EC 3.5.4.31), encoded by sna:Snas_3755.

glycerol degradation V
- Glycerone + Phosphoenolpyruvate -> Pyruvate + Glycerone-phosphate in the cytosol. Phosphoenolpyruvate:glycerone phosphotransferase (EC 2.7.1.121), encoded by car:cauri_1453.

lactose degradation II
- 3-Ketolactose + H2O <-> 3-Keto-beta-D-galactose + beta-D-Glucose in the cytosol. 3-Ketolactose Hydrolase (EC 3.2.1.23), encoded by mvq:MYVA_4836 or myn:MyAD_22655.

methanol oxidation to carbon dioxide
- (1S,2R,3R,4S,5S,6R)-2,3,4,5,6-pentahydroxycyclohexyl 2-{[N-acetyl-S-(hydroxymethyl)-L-cysteinyl]amino}-2-deoxy-alpha-D-glucopyranoside + NAD <-> S-Formylmycothiol + NADH + H+ in the cytosol. S-(Hydroxymethyl)Mycothiol:Nad+ Oxidoreductase (EC 1.1.1.306), encoded by mye:AB431_19325 or bfa:Bfae_21860 or myv:G155_18675 or msm:MSMEG_4340.

Phenylpropanoid biosynthesis
- beta-D-Glucosyl-2-coumarinate + H2O <-> 2-Coumarinate + beta-D-Glucose in the cytosol. Beta-D-Glucosyl-2-Coumarinate Glucohydrolase (EC 3.2.1.21), encoded by myv:G155_12020 or now:GBF35_11770 or mfol:DXT68_14260 or noa:BKM31_32915 or lxy:O159_27230.
- 5-Hydroxyferuloyl-CoA + S-Adenosyl-L-methionine <-> Sinapoyl-CoA + S-Adenosyl-homocysteine + H+ in the cytosol. S-Adenosyl-L-Methionine:Caffeoyl-Coa 3-O-Methyltransferase (EC 2.1.1.104), encoded by mhd:Marky_1547 or rca:Rcas_1933 or opr:Ocepr_0065.

pyruvate fermentation to acetate and lactate I
- NAD + CoA + Pyruvate <-> NADH + CO2 + Acetyl-CoA in the cytosol. Pyruvate Dehydrogenase (EC 1.2.1.-, 1.2.1.M10, 1.2.4.1), encoded by lil:LA_2115 or por:APT59_12140 or mft:XA26_41180 or shy:SHJG_0780 or mft:XA26_52460 or myv:G155_18555 or mft:XA26_41170 or nag:AArcMg_1569 or sace:GIY23_15780 or cap:CLDAP_39200 or mft:XA26_41160.

superpathway of cytosolic glycolysis (plants), pyruvate dehydrogenase and TCA cycle
- NAD + CoA + 2-Oxoglutarate <-> NADH + CO2 + Succinyl-CoA in the cytosol. 2-Oxoglutarate dehydrogenase complex (EC 1.2.1.M9, 1.2.4.2, 1.8.1.4), encoded by lil:LA_2115 or shy:SHJG_0780 or mft:XA26_52460 or gob:Gobs_4170 or myv:G155_18330 or sace:GIY23_15780 or cap:CLDAP_39200.

Biosynthesis of type II polyketide backbone
- 3,5,7,9,11,13,15-Heptaoxo-hexadecanoyl-[acp] <-> 7,9,12-Octaketide intermediate 1 in the cytosol. R09259, encoded by mau:Micau_4017.

Dioxin degradation
- NADH + O2 + 2 H+ + SALC -> H2O + NAD + CO2 + Catechol in the cytosol. Salicylate Nadh Oxygen Oxidoreductase 1 Hydroxylating Decarboxylating (EC 1.14.13.1), encoded by oto:ADJ79_11250 or mdx:BTO20_12830 or sast:CD934_06710 or mprt:ET475_03595 or boh:AKI39_07430.

acetyl-CoA fermentation to butanoate II
- 3-Hydroxybutanoyl-CoA + NADP <-> NADPH + H+ + Acetoacetyl-CoA in the cytosol. (S)-3-Hydroxybutanoyl-CoA:NADP+ oxidoreductase (EC 1.1.1.157, 1.1.1.36), encoded by myv:G155_25845.

flaviolin dimer and mompain biosynthesis
- 2 Flaviolin + NADPH + O2 + H+ -> 3,8'-Biflaviolin + 2 H2O + NADP in the cytosol. flaviolin,NADPH:oxygen oxidoreductase (EC 1.14.21.7), encoded by sen:SACE_1242.
- 2 Flaviolin + NADPH + O2 + H+ -> 3,3'-Biflaviolin + 2 H2O + NADP in the cytosol. flaviolin,NADPH:oxygen oxidoreductase (EC 1.14.21.7), encoded by sen:SACE_1242.

Bisphenol degradation
- 4'-Hydroxyacetophenone + NADPH + O2 -> 4-Hydroxyphenylacetate + H2O + NADP in the cytosol. 4-Hydroxyacetophenone Monooxygenase (EC 1.14.13.84), encoded by mft:XA26_03850 or sphb:EP837_01273 or mft:XA26_07900.

Indole alkaloid biosynthesis
- Secologanin + Tryptamine -> Strictosidine + H2O in the cytosol. 3-alpha(S)-Strictosidine tryptamine-lyase (EC 4.3.3.2), encoded by lbl:LBL_0235.

4-hydroxyphenylacetate degradation
- 4-Hydroxy-2-ketopimelate <-> Pyruvate + 4-Oxobutanoate in the cytosol. 4-Hydroxy-2-Oxo-Heptandioate Succinate Semialdehyde-Lyase (Pyruvate-Forming) (EC 4.1.2.-, 4.1.2.52), encoded by myv:G155_12065.

patulin biosynthesis
- NADPH + Acetyl-CoA + 3 H+ + 3 Malonyl-CoA -> 6-Methylsalicylate + H2O + NADP + 4 CoA + 3 CO2 in the cytosol. Acyl-Coa:Malonyl-Coa C-Acyltransferase (Decarboxylating, Oxoacyl-Reducing, Thioester-Hydrolysing And Cyclizing) (EC 2.3.1.165), encoded by myv:G155_19265.

Butirosin and neomycin biosynthesis
- NADPH + FMN + H+ <-> NADP + FMNH2 in the cytosol. FMN reductase (EC 1.5.1.-, 1.5.1.29, 1.5.1.38), encoded by arh:AHiyo8_35660 or psab:PSAB_01565 or myv:G155_20845.
- NAD + FMNH2 <-> NADH + FMN + H+ in the cytosol. FMNH2:NAD+ oxidoreductase (EC 1.5.1.-, 1.5.1.29, 1.5.1.39), encoded by aak:AA2016_6033 or ldb:Ldb2060.

sulfide oxidation III (persulfide dioxygenase)
- S-Sulfanylglutathione + H2O + O2 -> GSH + H+ + Sulfite in the cytosol. S-sulfanylglutathione:oxygen oxidoreductase (EC 1.13.11.18), encoded by hyn:F9K07_05350.

base-degraded thiamine salvage
- NH3 + Toxopyrimidine -> (4-amino-2-methylpyrimidin-5-yl)methanaminium + H2O + H+ in the cytosol. 4-amino-5-aminomethyl-2-methylpyrimidine aminohydrolase (EC 3.5.99.2), encoded by myv:G155_15910.

Polyketide sugar unit biosynthesis
- dTDP-4-oxo-6-deoxy-D-glucose -> dTDP 1-ester with (6R)-5,6-dihydro-4-hydroxy-6-methyl-5-oxo-2H-pyran + H2O in the cytosol. rxn04290 (EC 4.2.1.-), encoded by ag:ABV49606.
- dTDP-4-oxo-6-deoxy-D-glucose -> dTDP-3,4-dioxo-2,6-dideoxy-D-glucose + H2O in the cytosol. rxn06929 (EC 4.2.1.-, 4.2.1.159), encoded by ag:ABV49606.

enterobacterial common antigen biosynthesis
- UDP-N-acetylglucosamine + Undecaprenylphosphate <-> Undecaprenyl diphospho N-acetyl-glucosamine + UMP in the cytosol. Udp-N-Acetyl-D-Glucosamine:Undecaprenyl-Phosphate N-Acetyl-D-Glucosamine Phosphotransferase (EC 2.7.8.33), encoded by mft:XA26_43530.

Lipoic acid metabolism
- Apoprotein + Octanoyl-ACP <-> Protein N6-(octanoyl)lysine + H+ + ACP in the cytosol. octanoyl-[acp]:protein N6-octanoyltransferase (EC 2.3.1.181), encoded by myv:G155_18345.

phenazine-1-carboxylate biosynthesis
- L-Glutamine + Chorismate <-> 2-amino-2-deoxyisochorismic acid + L-Glutamate in the cytosol. (2S)-2-Amino-4-Deoxychorismate:L-Glutamate Aminotransferase (EC 2.6.1.86), encoded by mste:MSTE_00260.

citrate lyase activation
- ATP + Dephospho-CoA <-> 2'-(5''-triphosphoribosyl)-3'-dephospho-CoA + Adenine in the cytosol. Atp:3'-Dephospho-Coa 5-Triphosphoribosyltransferase (EC 2.4.2.52, 2.7.8.25), encoded by auh:AWM75_07060.

L-leucine degradation I
- NAD + CoA + 4MOP <-> Isovaleryl-CoA + NADH + CO2 in the cytosol. 4-Methyl-2-Oxopentanoate:Nad+ Oxidoreductase (Coa-Mehtylpropanoylating) (EC 1.2.1.25), no gene assigned.

iron reduction and absorption
- 2 Fe2+ [extracellular] <-> 2 Fe2+ [cytosol]. RXN-9458.ce, no gene assigned.